EMBL GEMs Desulfovibrio longus DSM 6739: Purine and Pyrimidine Biosynthesis
Organism: Desulfovibrio longus DSM 6739
22 reactions and 23 genes.
The model file names no subsystems; reactions are grouped by the subsystem or pathway that their identifiers have in BiGG, VMH, KEGG or MetaCyc, so a group may be only a fragment of its pathway.

1. Adenylosuccinate synthase, EC 6.3.4.4
   L-Aspartate + GTP + IMP => N6-(1,2-Dicarboxyethyl)-AMP + GDP + 2 H+ + Phosphate  (cytosol)
   Genes: WP_022662474.1

2. Adenylsuccinate lyase, EC 4.3.2.2
   N6-(1,2-Dicarboxyethyl)-AMP <=> AMP + Fumarate  (cytosol)
   Genes: WP_022663432.1

3. Adenylosuccinate lyase, EC 4.3.2.2
   (S)-2-[5-Amino-1-(5-phospho-D-ribosyl)imidazole-4-carboxamido]succinate <=> 5-Amino-1-(5-Phospho-D-ribosyl)imidazole-4-carboxamide + Fumarate  (cytosol)
   Genes: WP_022663432.1

4. Phosphoribosylaminoimidazolecarboxamide formyltransferase, EC 2.1.2.3
   10-Formyltetrahydrofolate + 5-Amino-1-(5-Phospho-D-ribosyl)imidazole-4-carboxamide <=> 5-Formamido-1-(5-phospho-D-ribosyl)imidazole-4-carboxamide + 5,6,7,8-Tetrahydrofolate  (cytosol)
   Genes: WP_027189222.1

5. IMP cyclohydrolase, EC 3.5.4.10
   H2O + IMP <=> 5-Formamido-1-(5-phospho-D-ribosyl)imidazole-4-carboxamide  (cytosol)
   Genes: WP_027189222.1

6. Phosphoribosylglycinamide formyltransferase, EC 2.1.2.2
   10-Formyltetrahydrofolate + N1-(5-Phospho-D-ribosyl)glycinamide <=> N2-Formyl-N1-(5-phospho-D-ribosyl)glycinamide + H+ + 5,6,7,8-Tetrahydrofolate  (cytosol)
   Genes: WP_022661186.1

7. Phosphoribosylformylglycinamidine synthase, EC 6.3.5.3
   ATP + N2-Formyl-N1-(5-phospho-D-ribosyl)glycinamide + L-Glutamine + H2O => ADP + 2-(Formamido)-N1-(5-phospho-D-ribosyl)acetamidine + L-Glutamate + H+ + Phosphate  (cytosol)
   Genes: WP_022661245.1 or (WP_022661282.1 and WP_022662967.1)

8. Phosphoribosylaminoimidazole synthase, EC 6.3.3.1
   ATP + 2-(Formamido)-N1-(5-phospho-D-ribosyl)acetamidine => ADP + 5-amino-1-(5-phospho-D-ribosyl)imidazole + 2 H+ + Phosphate  (cytosol)
   Genes: WP_022661347.1

9. Phosphoribosylaminoimidazole carboxylase, EC 6.3.4.18
   5-amino-1-(5-phospho-D-ribosyl)imidazole + ATP + Bicarbonate => 5-phosphoribosyl-5-carboxyaminoimidazole + ADP + H+ + Phosphate  (cytosol)
   Genes: WP_022660460.1

10. Phosphoribosylaminoimidazole carboxylase (mutase rxn), EC 5.4.99.18
   5-amino-1-(5-phospho-D-ribosyl)imidazole-4-carboxylate <=> 5-phosphoribosyl-5-carboxyaminoimidazole  (cytosol)
   Genes: WP_022660460.1 or WP_022663281.1

11. Aspartate carbamoyltransferase, EC 2.1.3.2
   L-Aspartate + Carbamoyl phosphate => N-Carbamoyl-L-aspartate + H+ + Phosphate  (cytosol)
   Genes: WP_022663175.1

12. Dihydroorotase, EC 3.5.2.3
   (S)-Dihydroorotate + H2O <=> N-Carbamoyl-L-aspartate + H+  (cytosol)
   Genes: WP_022663176.1

13. CTP synthase (glutamine), EC 6.3.4.2
   ATP + L-Glutamine + H2O + UTP => ADP + CTP + L-Glutamate + 2 H+ + Phosphate  (cytosol)
   Genes: WP_022662966.1

14. Dihydroorotic acid (menaquinone-8)
   (S)-Dihydroorotate + Menaquinone 8 => Menaquinol 8 + Orotate  (cytosol)
   Genes: WP_022661654.1 and WP_022661655.1

15. Orotate phosphoribosyltransferase, EC 2.4.2.10
   Orotidine 5'-phosphate + Diphosphate <=> Orotate + 5-Phospho-alpha-D-ribose 1-diphosphate  (cytosol)
   Genes: WP_022663433.1

16. Glutamine phosphoribosyldiphosphate amidotransferase, EC 2.4.2.14
   L-Glutamine + H2O + 5-Phospho-alpha-D-ribose 1-diphosphate => L-Glutamate + Diphosphate + 5-Phospho-beta-D-ribosylamine  (cytosol)
   Genes: WP_022661662.1

17. Phosphoribosylglycinamide synthase, EC 6.3.4.13
   ATP + Glycine + 5-Phospho-beta-D-ribosylamine <=> ADP + N1-(5-Phospho-D-ribosyl)glycinamide + H+ + Phosphate  (cytosol)
   Genes: WP_022663282.1

18. IMP dehydrogenase, EC 1.1.1.205
   H2O + IMP + NAD+ => H+ + NADH + Xanthosine 5'-phosphate  (cytosol)
   Genes: WP_022662500.1

19. GMP synthase, EC 6.3.5.2
   ATP + Ammonium + Xanthosine 5'-phosphate => AMP + GMP + 2 H+ + Diphosphate  (cytosol)
   Genes: WP_022660420.1 or WP_022662499.1

20. GMP synthase, EC 6.3.5.2
   ATP + L-Glutamine + H2O + Xanthosine 5'-phosphate => AMP + L-Glutamate + GMP + 2 H+ + Diphosphate  (cytosol)
   Genes: WP_022660420.1 or WP_022662499.1

21. Orotidine-5'-phosphate decarboxylase, EC 4.1.1.23
   H+ + Orotidine 5'-phosphate => CO2 + UMP  (cytosol)
   Genes: WP_022660763.1

22. Phosphoribosylaminoimidazolesuccinocarboxamide synthase, EC 6.3.2.6
   5-amino-1-(5-phospho-D-ribosyl)imidazole-4-carboxylate + L-Aspartate + ATP => (S)-2-[5-Amino-1-(5-phospho-D-ribosyl)imidazole-4-carboxamido]succinate + ADP + H+ + Phosphate  (cytosol)
   Genes: WP_022661624.1

Genes: WP_022663432.1, WP_022662474.1, WP_027189222.1, WP_022660460.1, WP_022663281.1, WP_022663175.1, WP_022662966.1, WP_022661654.1, WP_022661655.1, WP_022663176.1, WP_022661186.1, WP_022661662.1, WP_022660420.1, WP_022662499.1, WP_022662500.1, WP_022660763.1, WP_022663433.1, WP_022663282.1, WP_022661347.1, WP_022661624.1, WP_022661245.1, WP_022661282.1, WP_022662967.1